One subsystem of EMBL GEMs Deinococcus puniceus DY1, a genome-scale metabolic model of Deinococcus puniceus DY1: 3 reactions and 5 genes.
The model file names no subsystems; reactions are grouped by the subsystem or pathway that their identifiers have in BiGG, VMH, KEGG or MetaCyc, so a group may be only a fragment of its pathway.

reaction | equation | compartment | EC | gene rule | PMID
Glycerol-3-phosphate dehydrogenase (FAD) | FAD + Glycerol 3-phosphate => Dihydroxyacetone phosphate + FADH2 | cytosol | 1.1.99.5 | WP_064013485.1 | -
Isobutyryl-CoA mutase | Butanoyl-CoA <=> Isobutyryl-CoA | cytosol | 5.4.99.13 | WP_064014061.1 and WP_064014535.1 | -
3-oxoacid CoA-transferase (Succinyl-CoA: acetoacetate) | Acetoacetate + Succinyl-CoA => Acetoacetyl-CoA + Succinate | cytosol | 2.8.3.5 | WP_064014884.1 and WP_064015948.1 | -

Subsystem: Central Metabolism